Organism: Setaria italica
Source: MapMan bin assignment (PLAZA 5.0)

Kinase component beta-AURORA (1):
Seita.2G391700

Component INCENP/WYRD (2):
Seita.2G243000, Seita.6G193000

Component BORR (2):
Seita.1G351700, Seita.5G204100

MapMan bin: Cell cycle organisation > mitosis and meiosis > chromosome segregation > centromere assembly and maintenance > chromosome passenger complex (CPC)
Identifier: 13.3.2.2.1
Parent bin: Cell cycle organisation > mitosis and meiosis > chromosome segregation > centromere assembly and maintenance
Child terms with annotated genes: Cell cycle organisation > mitosis and meiosis > chromosome segregation > centromere assembly and maintenance > chromosome passenger complex (CPC) > kinase component beta-AURORA (1); Cell cycle organisation > mitosis and meiosis > chromosome segregation > centromere assembly and maintenance > chromosome passenger complex (CPC) > component INCENP/WYRD (2); Cell cycle organisation > mitosis and meiosis > chromosome segregation > centromere assembly and maintenance > chromosome passenger complex (CPC) > component BORR (2)
